Polypeptide chain elongation in Allobosea psychrotolerans

Class: Protein biosynthesis. Proteins placed by automatic annotation (unreviewed entries).

Other members. Genes: efp (CYD53_104223, A0A2S4MFN8)
